A KEGG organism pathway
Organism: Phodopus roborovskii (desert hamster) (Eukaryotes > Animals > Mammals > Rodents)
Projected from a reference pathway through KEGG orthologs, so not all of it need apply to this organism.

Genes:
- Atp4a (127238907): potassium-transporting ATPase alpha chain 1 [K01542; EC 7.2.2.19]
- Atp4b (127220278): potassium-transporting ATPase subunit beta [K01543; EC 7.2.2.19]
- Atp6v1a (127227190): V-type proton ATPase catalytic subunit A [K02145; EC 7.1.2.2]
- Atp6v0d2 (127232348): V-type H+-transporting ATPase subunit d [K02146]
- Atp6v0d1 (127234646): V-type H+-transporting ATPase subunit d [K02146]
- Atp6v1b1 (127214721): V-type H+-transporting ATPase subunit B [K02147]
- Atp6v1b2 (127220198): V-type H+-transporting ATPase subunit B [K02147]
- Atp6v1c1 (127235208): V-type H+-transporting ATPase subunit C [K02148]
- Atp6v1c2 (127237596): V-type H+-transporting ATPase subunit C [K02148]
- Atp6v1d (127230901): V-type H+-transporting ATPase subunit D [K02149]
- Atp6v1e2 (127214921): V-type H+-transporting ATPase subunit E [K02150]
- Atp6v1e1 (127236161): V-type H+-transporting ATPase subunit E [K02150]
- Atp6v1f (127215388): V-type H+-transporting ATPase subunit F [K02151]
- Atp6v1g3 (127221192): V-type H+-transporting ATPase subunit G [K02152]
- Atp6v1g2 (127224350): V-type H+-transporting ATPase subunit G [K02152]
- Atp6v1g1 (127224874): V-type H+-transporting ATPase subunit G [K02152]
- 127225910: V-type H+-transporting ATPase subunit G [K02152]
- Atp6v0e1 (127219453): V-type H+-transporting ATPase subunit e [K02153]
- Atp6v0e2 (127235725): V-type H+-transporting ATPase subunit e [K02153]
- Atp6v0a4 (127214243): V-type H+-transporting ATPase subunit a [K02154]
- Atp6v0a1 (127216415): V-type H+-transporting ATPase subunit a [K02154]
- Tcirg1 (127228613): V-type H+-transporting ATPase subunit a [K02154]
- Atp6v0a2 (127237042): V-type H+-transporting ATPase subunit a [K02154]
- Atp6v0c (127219576): V-type H+-transporting ATPase 16kDa proteolipid subunit [K02155]
- 127229997: V-type H+-transporting ATPase 16kDa proteolipid subunit [K02155]
- 127213336: chloride channel Kb [K05018]
- Slc4a1 (127217254): solute carrier family 4 (anion exchanger), member 1 [K06573]
- Slc12a7 (127220866): solute carrier family 12 (potassium/chloride transporter), member 7 [K13627]
- Ca2 (127231353): carbonic anhydrase 2 [K18245; EC 4.2.1.1]

Name of this pathway: Collecting duct acid secretion - Phodopus roborovskii (desert hamster)
KEGG pathway prob04966
Class: Organismal Systems > Excretory system
